L-phenylalanine degradation V

Organism: Zea mays Ky21
Source: MaizeGDB_E2P2_Ky21 E2P2 pathway table (computationally predicted pathway/genome database)

Identifier: PWY-7158
Pathway class: L-phenylalanine Degradation
Evidence in the reference record: computational, experimental
References: PMID 20959559

Summary (from the reference record of this pathway):
Phenylalanine hydroxylase (PAH) catalyzes the degradation of phenylalanine to tyrosine. The enzyme was reported in human, animal and some microbes. Deficiency of PAH in human is related to the metabolic disorder phenylketonuria. It is only very recent, through a phylogenetic and biochemical study, PAH was shown to present in nonflowering plants [PMID 20959559]. Still, there is no evidence for its presence in flowering plants [PMID 20959559, 18245455]. The cofactor for human PAH is tetrahydrobiopterin [PMID 10727395] which however does not exist in plants. In vitro assay of recombinant PAH from chlamydomonas or moss showed highest enzyme activity with 10-formyltetrahydrofolate. Thus 10-formyltetrahydrofolate is very likely to be the in vivo cofactor in plants [PMID 20959559]. PAH reaction converts the cofactor 10-formyltetrahydrofolate to 10-formyltetrahydrofolate-4a-carbinolamine which needs to be recycled back to 10-formyltetrahydrofolate. Similar to the human pathway (see L-phenylalanine degradation I (aerobic)), the cofactor regeneration in plants needs pterin-4a-carbinolamine dehydratase (PCD) and q-dihydropterin reductase (qDHPR). Plant PCD has been identified [18245455], but qDHPR remains to be unknown in plants. The qDHPR reaction seems unlikely to be mediated by dihydrofolate reductase (DHFR, EC 1.5.1.3) because PAH and PCD are both plastidial yet DHFR is in mitochondria [PMID 21275646].

Reaction steps:
1. 4a-hydroxy-N10-formyltetrahydrofolate => an N10-formyl-7,8-dihydrofolate + H2O (EC 4.2.1.96; RXN-13908)
   enzyme: 4a-hydroxytetrahydrobiopterin dehydratase, encoded by Zm00031ab065750, Zm00031ab163410
   follows step 3
2. an N10-formyl-7,8-dihydrofolate + NADH + H+ => an N10-formyltetrahydrofolate + NAD+ (EC 1.5.1.34; RXN-13909)
   no enzyme is linked to this step in the database
3. L-phenylalanine + an N10-formyltetrahydrofolate + dioxygen => 4a-hydroxy-N10-formyltetrahydrofolate + L-tyrosine (EC 1.14.16.1; RXN-13907)
   no enzyme is linked to this step in the database

Genes (2): Zm00031ab065750, Zm00031ab163410
